Protein modification > phosphorylation > protein serine/threonine phosphatase superfamily > PPM/PP2C Mn/Mg-dependent phosphatase families
Pisum sativum, MapMan bin assignment (PLAZA 5.0)

Identifier: 18.4.25.2
Parent bin: Protein modification > phosphorylation > protein serine/threonine phosphatase superfamily
Child terms with annotated genes: Protein modification > phosphorylation > protein serine/threonine phosphatase superfamily > PPM/PP2C Mn/Mg-dependent phosphatase families > clade A phosphatase (5); Protein modification > phosphorylation > protein serine/threonine phosphatase superfamily > PPM/PP2C Mn/Mg-dependent phosphatase families > clade B phosphatase (5); Protein modification > phosphorylation > protein serine/threonine phosphatase superfamily > PPM/PP2C Mn/Mg-dependent phosphatase families > clade C phosphatase (7); Protein modification > phosphorylation > protein serine/threonine phosphatase superfamily > PPM/PP2C Mn/Mg-dependent phosphatase families > clade D phosphatase (15); Protein modification > phosphorylation > protein serine/threonine phosphatase superfamily > PPM/PP2C Mn/Mg-dependent phosphatase families > clade E phosphatase (10); Protein modification > phosphorylation > protein serine/threonine phosphatase superfamily > PPM/PP2C Mn/Mg-dependent phosphatase families > clade F phosphatase (9); Protein modification > phosphorylation > protein serine/threonine phosphatase superfamily > PPM/PP2C Mn/Mg-dependent phosphatase families > clade G phosphatase (DBP) (7); Protein modification > phosphorylation > protein serine/threonine phosphatase superfamily > PPM/PP2C Mn/Mg-dependent phosphatase families > clade H phosphatase (5); Protein modification > phosphorylation > protein serine/threonine phosphatase superfamily > PPM/PP2C Mn/Mg-dependent phosphatase families > clade I phosphatase (2)

Protein modification > phosphorylation > protein serine/threonine phosphatase superfamily > PPM/PP2C Mn/Mg-dependent phosphatase families > clade A phosphatase (5):
- Psat5g124680
- Psat1g131520
- Psat4g016520
- Psat2g185160
- Psat0s1696g0200

Protein modification > phosphorylation > protein serine/threonine phosphatase superfamily > PPM/PP2C Mn/Mg-dependent phosphatase families > clade B phosphatase (5):
Psat0s7054g0040, Psat0s7911g0040, Psat2g057200, Psat5g155400, Psat6g000640

Protein modification > phosphorylation > protein serine/threonine phosphatase superfamily > PPM/PP2C Mn/Mg-dependent phosphatase families > clade C phosphatase (7):
- Psat3g140360
- Psat4g078720
- Psat7g215960
- Psat4g025840
- Psat1g153680
- Psat0s1051g0040
- Psat4g078680

Protein modification > phosphorylation > protein serine/threonine phosphatase superfamily > PPM/PP2C Mn/Mg-dependent phosphatase families > clade D phosphatase (15):
- Psat6g129120
- Psat3g068600
- Psat6g240080
- Psat1g161000
- Psat3g140360
- Psat3g100400
- Psat3g047720
- Psat3g068720
- Psat6g125160
- Psat4g103360
- Psat0s1574g0040
- Psat3g068640
- Psat3g076320
- Psat3g068680
- Psat6g215960

Protein modification > phosphorylation > protein serine/threonine phosphatase superfamily > PPM/PP2C Mn/Mg-dependent phosphatase families > clade E phosphatase (10):
Psat0s3526g0080, Psat5g270760, Psat6g019680, Psat3g188600, Psat3g011240, Psat4g188160, Psat4g024840, Psat7g249560, Psat3g122960, Psat3g103600

Protein modification > phosphorylation > protein serine/threonine phosphatase superfamily > PPM/PP2C Mn/Mg-dependent phosphatase families > clade F phosphatase (9):
- Psat6g238000
- Psat5g242080
- Psat1g216520
- Psat6g025600
- Psat2g071400
- Psat4g139800
- Psat5g034840
- Psat7g093760
- Psat7g099120

Protein modification > phosphorylation > protein serine/threonine phosphatase superfamily > PPM/PP2C Mn/Mg-dependent phosphatase families > clade G phosphatase (DBP) (7):
- Psat5g027080
- Psat4g032800
- Psat6g159480
- Psat1g162880
- Psat0s2576g0040
- Psat5g009680
- Psat2g148520

Protein modification > phosphorylation > protein serine/threonine phosphatase superfamily > PPM/PP2C Mn/Mg-dependent phosphatase families > clade H phosphatase (5):
Psat0s1958g0080 Psat0s4227g0040 Psat0s5857g0040 Psat6g225400 Psat7g010560

Protein modification > phosphorylation > protein serine/threonine phosphatase superfamily > PPM/PP2C Mn/Mg-dependent phosphatase families > clade I phosphatase (2):
Psat6g026200, Psat7g261800
